PKMTs methylate histone lysines

Organism: Mus musculus
Source: Reactome R-MMU-3214841

Inferred computationally, by protein orthology, from the curated human pathway; names of forms and residue numbers follow that pathway's proteins.

PMID: 11893494, 10949293, 12130538, 24148750, 18603028, 12540855, 22099308, 19721445, 18391193, 12097318, 12086673, 19808676, 12123582, 21847010, 16118227, 14536086, 16086857

Part of: Chromatin modifying enzymes

Steps, following the curated links (steps without a link are placed after those that make their inputs):

1. WHSC1, NSD1, SMYD2 methylate lysine-37 of histone H3
Inputs: SAM + Replicative histone H3
Outputs: SAH + MeK37-histone H3
Compartment: nucleoplasm
Catalysed by: WHSC1, NSD1, SMYD2, ASH1L, histone H3 methyltransferase activity
Where:
  SAM = S-adenosyl-L-methionine zwitterion
  Replicative histone H3 = any of Hist1h3a (H3c1), H3c4 (H3c2)(1-136)
  SAH = S-adenosyl-L-homocysteine zwitterion
  MeK37-histone H3 = any of H3c8 (H3c1) {N6-methyl-L-lysine at 37}, H3c4 (H3c2)(2-136) {N6-methyl-L-lysine at 37}
  WHSC1, NSD1, SMYD2, ASH1L = any of WHSC1 (Nsd2), NSD1, SMYD2, ASH1L
PMID: 21196496, 19808676, 22099308, 22266761, 16805913

2. WHSC1, NSD1, SMYD2, ASH1L methylate MeK37-histone H3
Inputs: SAM + MeK37-histone H3
Outputs: Me2K37-histone H3 + SAH
Compartment: nucleoplasm
Catalysed by: WHSC1, NSD1, SMYD2, ASH1L, histone H3 methyltransferase activity
Where:
  Me2K37-histone H3 = any of H3c8 (H3c1) {N6,N6-dimethyl-L-lysine at 37}, H3c4 (H3c2)(2-136) {N6,N6-dimethyl-L-lysine at 37}
PMID: 27229316, 21196496, 17544230, 19808676, 24244179, 21239497, 22099308, 22266761, 16805913

3. SETD2 methylates Me2K37-histone H3
Inputs: Me2K37-histone H3 + SAM
Outputs: SAH + Me3K37-histone H3
Compartment: nucleoplasm
Catalysed by: SETD2, histone H3 methyltransferase activity
Where:
  Me3K37-histone H3 = any of H3c8 (H3c1) {N6,N6,N6-trimethyl-L-lysine at 37}, H3c4 (H3c2)(2-136) {N6,N6,N6-trimethyl-L-lysine at 37}
PMID: 18157086, 16118227, 19332550

4. SETD8 methylates lysine-21 of histone H4
Inputs: SAM + Hist1h4a (H4c1)
Outputs: SAH + H4c11 {N6-methyl-L-lysine at 21}
Compartment: nucleoplasm
Catalysed by: SETD8 (Kmt5a), histone H4 methyltransferase activity
PMID: 15145825, 21779408, 15964846

5. SUV420H1, SUV420H2, (SMYD3) methylate Me2K21-histone H4
Inputs: SAM + H4c11 {N6-methyl-L-lysine at 21}
Outputs: SAH + H4c11 {N6,N6-dimethyl-L-lysine at 21}
Compartment: nucleoplasm
Catalysed by: SUV420H1,SUV420H2,(SMYD3), histone H4 methyltransferase activity
Where:
  SUV420H1,SUV420H2,(SMYD3) = any of SUV420H1 (Kmt5b), KMT5C, SMYD3
PMID: 15145825, 21779408, 15964846

6. SUV420H1, SUV420H2, (SMYD3) methylate Me2K21-histone H4
Inputs: SAM + H4c11 {N6,N6-dimethyl-L-lysine at 21}
Outputs: SAH + H4c11 {N6,N6,N6-trimethyl-L-lysine at 21}
Compartment: nucleoplasm
Catalysed by: SUV420H1,SUV420H2,(SMYD3), histone H4 methyltransferase activity
PMID: 15145825, 21779408, 15964846

7. WHSC1 methylates lysine-28 of histone H3
Inputs: SAM + Replicative histone H3
Outputs: SAH + MeK28-histone H3
Compartment: nucleoplasm
Catalysed by: WHSC1, WHSC1L1, histone H3 methyltransferase activity
Where:
  MeK28-histone H3 = any of MeK28-H3c1, H3c4 (H3c2)(2-136) {N6-methyl-L-lysine at 28}
  MeK28-H3c1: with N6-methyl-L-lysine at 28
  WHSC1, WHSC1L1 = any of WHSC1 (Nsd2), Nsd3
PMID: 18172012

8. EHMT1:EHMT2 methylates lysine-10 of histone H3
Inputs: SAM + Replicative histone H3
Outputs: SAH + MeK10-replicative histone H3
Compartment: nucleoplasm
Catalysed by: EHMT1:EHMT2, histone H3 methyltransferase activity
Where:
  MeK10-replicative histone H3 = any of H3c8 (H3c1) {N6-methyl-L-lysine at 10}, H3c4 (H3c2)(2-136) {N6-methyl-L-lysine at 10}
  EHMT1:EHMT2 = complex of EHMT1, EHMT2
PMID: 14690610, 12130538, 16702210, 21498567, 15774718

9. EHMT1:EHMT2 methylates MeK10-histone H3
Inputs: SAM + MeK10-replicative histone H3
Outputs: SAH + Me2K10-histone H3
Compartment: nucleoplasm
Catalysed by: EHMT1:EHMT2, histone H3 methyltransferase activity
Where:
  Me2K10-histone H3 = any of Me2K10-Hist1h3a (H3c1), Me2K10-Hist1h3b (H3c2)
  Me2K10-Hist1h3a (H3c1): with N6,N6-dimethyl-L-lysine at 10
  Me2K10-Hist1h3b (H3c2): with N6,N6-dimethyl-L-lysine at 10
PMID: 14690610, 12130538, 16702210, 21498567, 15774718

10. DOT1L methylates lysine-80 of histone H3
Inputs: SAM + Replicative histone H3
Outputs: SAH + MeK80-histone H3
Compartment: nucleoplasm
Catalysed by: DOT1L, histone H3 methyltransferase activity
Where:
  MeK80-histone H3 = any of H3c8 (H3c1) {N6-methyl-L-lysine at 80}, H3c4 (H3c2)(2-136) {N6-methyl-L-lysine at 80}
PMID: 12628190, 12086673, 18787701, 18511943, 12123582, 15371351

11. DOT1L methylates methyl-lysine-80 of histone H3
Inputs: SAM + MeK80-histone H3
Outputs: SAH + Me2K80-histone H3
Compartment: nucleoplasm
Catalysed by: DOT1L, histone H3 methyltransferase activity
Where:
  Me2K80-histone H3 = any of H3c8 (H3c1) {N6,N6-dimethyl-L-lysine at 80}, H3c4 (H3c2)(2-136) {N6,N6-dimethyl-L-lysine at 80}
PMID: 12628190, 12086673, 18787701, 18511943, 12123582, 15371351

12. DOT1L (KMT4) methylates Me2K80-histone H3 (H3K79)
Inputs: Me2K80-histone H3 + SAM
Outputs: SAH + Me3K80-histone H3
Compartment: nucleoplasm
Catalysed by: DOT1L, histone H3 methyltransferase activity
Where:
  Me3K80-histone H3 = any of H3c8 (H3c1) {N6,N6,N6-trimethyl-L-lysine at 80}, H3c4 (H3c2)(2-136) {N6,N6,N6-trimethyl-L-lysine at 80}
PMID: 12628190, 12086673, 18787701, 18511943, 12123582, 15371351

13. SETD3, SETD7, WHSC1L1, Core MLL complex methylate lysine-5 of histone H3
Inputs: SAM + Replicative histone H3
Outputs: SAH + MeK5-histone H3
Compartment: nucleoplasm
Catalysed by: SETD3, SETD7, WHSC1L1, Core MLL complex, histone H3 methyltransferase activity
Where:
  MeK5-histone H3 = any of Me1K5-Hist1h3a (H3c1), Me1K5-Hist1h3b (H3c2)
  Me1K5-Hist1h3a (H3c1): with N6-methyl-L-lysine at 5
  Me1K5-Hist1h3b (H3c2): with N6-methyl-L-lysine at 5
  SETD3, SETD7, WHSC1L1, Core MLL complex = any of SETD3, SETD7, Nsd3, Core MLL complex
  Core MLL complex = any of MLL1 complex, MLL2 complex, MLL3 complex, MLL4 complex, SET1A complex, SET1B complex
  MLL1 complex = complex of WRAD complex, KMT2A dimer
  WRAD complex = complex of Rbbp5, Ghost homologue of DPY30, ASH2L, Wdr5
  KMT2A dimer = complex of KMT2A(1-2718) (Kmt2a), KMT2A(2719-3969) (Kmt2a)
  MLL2 complex = complex of WRAD complex, KMT2B dimer
  KMT2B dimer = complex of KMT2B(2063-2715) (Kmt2b), KMT2B(2-2062) (Kmt2b)
  MLL3 complex = complex of KMT2C, WRAD complex
  MLL4 complex = complex of WRAD complex, KMT2D
  SET1A complex = complex of WRAD complex, SETD1A
  SET1B complex = complex of WRAD complex, SETD1B
PMID: 11779497, 21832073, 17218268, 12540855, 25456412, 16682010, 12670868, 12453419, 16878130, 12453418, 17500065, 16829960, 14992727, 17707229, 21276944, 16433545, 16767079, 17021013, 16829959
Follows, from another pathway: Formation of the MLL1 complex (in Formation of WDR5-containing histone-modifying complexes); Formation of the MLL2 complex (in Formation of WDR5-containing histone-modifying complexes); Formation of the MLL3 complex (in Formation of WDR5-containing histone-modifying complexes); Formation of the MLL4 complex (in Formation of WDR5-containing histone-modifying complexes); Formation of the SET1A complex (in Formation of WDR5-containing histone-modifying complexes); Formation of the SET1B complex (in Formation of WDR5-containing histone-modifying complexes)
Followed by: step 14

14. WHSC1L1, Core MLL complex, SMYD3 methylate MeK5-histone H3
Inputs: SAM + MeK5-histone H3
Outputs: SAH + Me2K5-histone H3
Compartment: nucleoplasm
Catalysed by: WHSC1L1, Core MLL complex, SMYD3, SETD3, histone H3 methyltransferase activity
Where:
  Me2K5-histone H3 = any of Me2K5-Hist1h3a (H3c1), Me2K5-Hist1h3b (H3c2)
  Me2K5-Hist1h3a (H3c1): with N6,N6-dimethyl-L-lysine at 5
  Me2K5-Hist1h3b (H3c2): with N6,N6-dimethyl-L-lysine at 5
  WHSC1L1, Core MLL complex, SMYD3, SETD3 = any of Nsd3, Core MLL complex, SMYD3, SETD3
PMID: 16199523, 17218268, 21832073, 25456412, 16682010, 12670868, 12453419, 16878130, 15235609, 12453418, 17500065, 16829960, 14992727, 17707229, 16767079, 17021013, 16829959
Follows, from another pathway: Formation of the MLL1 complex (in Formation of WDR5-containing histone-modifying complexes); Formation of the MLL2 complex (in Formation of WDR5-containing histone-modifying complexes); Formation of the MLL3 complex (in Formation of WDR5-containing histone-modifying complexes); Formation of the MLL4 complex (in Formation of WDR5-containing histone-modifying complexes); Formation of the SET1A complex (in Formation of WDR5-containing histone-modifying complexes); Formation of the SET1B complex (in Formation of WDR5-containing histone-modifying complexes)
Followed by: step 15

15. Core MLL complex, SMYD3, PRDM9 methylate Me2K5-histone H3
Inputs: SAM + Me2K5-histone H3
Outputs: SAH + Me3K5-histone H3
Compartment: nucleoplasm
Catalysed by: Core MLL complex, SMYD3, PRDM9, histone H3 methyltransferase activity
Inhibitors (-): Me2aR3-histone H3, MeR3-histone H3
Where:
  Me3K5-histone H3 = any of Me3K5-Hist1h3b (H3c2), Me3K5-Hist1h3a (H3c1)
  Me3K5-Hist1h3b (H3c2): with N6,N6,N6-trimethyl-L-lysine at 5
  Me3K5-Hist1h3a (H3c1): with N6,N6,N6-trimethyl-L-lysine at 5
  Core MLL complex, SMYD3, PRDM9 = any of Core MLL complex, SMYD3, PRDM9
  Me2aR3-histone H3, MeR3-histone H3 = any of MeR3-histone H3, Me2aR3-histone H3
  MeR3-histone H3 = any of H3c8 (H3c1) {omega-N-methyl-L-arginine at 3}, H3c4 (H3c2)(2-136) {omega-N-methyl-L-arginine at 3}
  Me2aR3-histone H3 = any of H3c8 (H3c1) {asymmetric dimethyl-L-arginine at 3}, H3c4 (H3c2)(2-136) {asymmetric dimethyl-L-arginine at 3}
PMID: 16199523, 17218268, 24785241, 12670868, 12453419, 16878130, 15235609, 12453418, 17500065, 16292313, 16829960, 14992727, 17707229, 16767079, 17021013, 16829959
Follows, from another pathway: Formation of the MLL1 complex (in Formation of WDR5-containing histone-modifying complexes); Formation of the MLL2 complex (in Formation of WDR5-containing histone-modifying complexes); Formation of the MLL3 complex (in Formation of WDR5-containing histone-modifying complexes); Formation of the MLL4 complex (in Formation of WDR5-containing histone-modifying complexes); Formation of the SET1A complex (in Formation of WDR5-containing histone-modifying complexes); Formation of the SET1B complex (in Formation of WDR5-containing histone-modifying complexes)

16. PRC2 (EZH2) Core:AEBP2 methylates lysine-28 of histone H3
Inputs: SAM + Replicative histone H3
Outputs: SAH + MeK28-histone H3
Compartment: nucleoplasm
Catalysed by: PRC2 (EZH2) Core:AEBP2, histone H3 methyltransferase activity (active unit: Ezh2)
Where:
  PRC2 (EZH2) Core:AEBP2 = complex of PRC2 (EZH2) Core, AEBP2
  PRC2 (EZH2) Core = complex of SUZ12, RBBP4,7, EED, Ezh2
  RBBP4,7 = any of Rbbp4, RBBP7
PMID: 12435631, 15225548, 12408863, 12408864, 12351676

17. WHSC1L1 methylates MeK28-histone H3
Inputs: SAM + MeK28-histone H3
Outputs: SAH + Me2K28-histone H3
Compartment: nucleoplasm
Catalysed by: WHSC1, WHSC1L1, histone H3 methyltransferase activity
Where:
  Me2K28-histone H3 = any of H3c8 (H3c1) {N6,N6-dimethyl-L-lysine at 28}, H3c4 (H3c2)(2-136) {N6,N6-dimethyl-L-lysine at 28}
PMID: 18172012, 16682010

18. WHSC1L1 methylates Me2K28-histone H3
Inputs: SAM + Me2K28-histone H3
Outputs: SAH + Me3K28-histone H3
Compartment: nucleoplasm
Catalysed by: WHSC1, WHSC1L1, histone H3 methyltransferase activity
Where:
  Me3K28-histone H3 = any of Me3K28-Hist1h3a (H3c1), Me3K28-Hist1h3b (H3c2)
  Me3K28-Hist1h3a (H3c1): with N6,N6,N6-trimethyl-L-lysine at 28
  Me3K28-Hist1h3b (H3c2): with N6,N6,N6-trimethyl-L-lysine at 28
PMID: 18172012, 16682010

19. ATF7IP binds SETDB1
Inputs: SETDB1 + ATF7IP
Outputs: ATF7IP:SETDB1
Compartment: nucleoplasm
Where:
  ATF7IP:SETDB1 = complex of SETDB1, ATF7IP
PMID: 10949293, 14536086

20. SUV39H1, SUV39H2, SETDB1, SETDB2 methylate Me2K10-histone H3
Inputs: SAM + Me2K10-histone H3
Outputs: SAH + Me3K10-histone H3
Compartment: nucleoplasm
Catalysed by: SUV39H1, SUV39H2, SETDB1, SETDB2, histone H3 methyltransferase activity
Positive regulators: ATF7IP:SETDB1
Where:
  Me3K10-histone H3 = any of Me3K10-Hist1h3a (H3c1), Me3K10-Hist1h3b (H3c2)
  Me3K10-Hist1h3a (H3c1): with N6,N6,N6-trimethyl-L-lysine at 10
  Me3K10-Hist1h3b (H3c2): with N6,N6,N6-trimethyl-L-lysine at 10
  SUV39H1, SUV39H2, SETDB1, SETDB2 = any of Suv39h1, Suv39h2, SETD1B, SETDB2
PMID: 14690610, 10949293, 16519522, 11959841, 20404330, 14536086, 14690609

21. MECOM, PRDM16 methylate lysine-10 of replicative histone H3
Inputs: SAM + Histone H3
Outputs: SAH + MeK10-histone H3
Compartment: cytosol
Catalysed by: PRDM16, MECOM, histone H3 methyltransferase activity
Where:
  Histone H3 = any of H3c4 (H3c2)(1-136), H3c8 (H3c1)
  MeK10-histone H3 = any of H3c8 (H3c1) {N6-methyl-L-lysine at 10}, H3c4 (H3c2)(2-136) {N6-methyl-L-lysine at 10}
  PRDM16, MECOM = any of PRDM16, MECOM
PMID: 22939622

22. SETD6 methylates RELA in the NFkB complex
Inputs: SAM + NFKB1(1-433), NFKB2(1-454):RELA
Outputs: SAH + NFkB Complex with MeK310-RELA
Compartment: nucleoplasm
Catalysed by: SETD6, protein-lysine N-methyltransferase activity (EC 2.1.1)
Where:
  NFKB1(1-433), NFKB2(1-454):RELA = complex of NFKB1, NFKB2, RELA
  NFKB1, NFKB2 = any of NFKB1(1-433), NFKB2(1-454)
  NFkB Complex with MeK310-RELA = complex of MeK310-RELA, NFKB1, NFKB2
  MeK310-RELA: with N6-methyl-L-lysine at 310
PMID: 21131967, 21515635

Participating genes (45): Aebp2, Ash1l, Ash2l, Atf7ip, Dot1l, Eed, Ehmt1, Ehmt2, Ezh2, H3c1, H3c2, H4c1, Kmt2a, Kmt2b, Kmt2c, Kmt2d, Kmt5a, Kmt5b, Kmt5c, Mecom, Nfkb1, Nfkb2, Nsd1, Nsd2, Nsd3, Prdm16, Prdm9, Rbbp4, Rbbp5, Rbbp7, Rela, Setd1a, Setd1b, Setd2, Setd3, Setd6, Setd7, Setdb1, Setdb2, Smyd2, Smyd3, Suv39h1, Suv39h2, Suz12, Wdr5